L-kynurenine degradation in Ornithinimicrobium avium

Class: Amino-acid degradation. Proteins placed by automatic annotation (unreviewed entries).

Sub-pathway: L-alanine and anthranilate from L-kynurenine
Step 1 of 1: kynureninase (EC 3.7.1.3). Genes: DV701_06550 (A0A345NLC4)
  3-hydroxy-L-kynurenine + H2O = 3-hydroxyanthranilate + L-alanine + H(+) [RHEA:25143]
  L-kynurenine + H2O = anthranilate + L-alanine + H(+) [RHEA:16813]
